L-phenylalanine biosynthesis III (cytosolic, plants)

Organism: Oropetium thomaeum
Source: OthomaeumCyc enzyme list, placed on PMN pathways by enzyme name (computationally predicted pathway/genome database)

Steps:
1. H+ + prephenate => 3-phenyl-2-oxopropanoate + H2O + CO2 (EC 4.2.1.51; PREPHENATEDEHYDRAT-RXN)
   enzyme: prephenate dehydratase, encoded by Oropetium_20150105_10111, Oropetium_20150105_00967
2. L-phenylalanine + 2-oxoglutarate <=> 3-phenyl-2-oxopropanoate + L-glutamate (EC 2.6.1.57; PHEAMINOTRANS-RXN)
   no enzyme is linked to this step in the database
   follows step 3
3. L-tyrosine + 3-phenyl-2-oxopropanoate <=> 3-(4-hydroxyphenyl)pyruvate + L-phenylalanine (EC 2.6.1.57; RXN-15200)
   no enzyme is linked to this step in the database
   follows step 1
4. 3-(4-hydroxyphenyl)pyruvate + dioxygen => CO2 + homogentisate (EC 1.13.11.27; 4-HYDROXYPHENYLPYRUVATE-DIOXYGENASE-RXN)
   enzyme: 4-hydroxyphenylpyruvate dioxygenase, encoded by Oropetium_20150105_18294

Genes (3): Oropetium_20150105_10111, Oropetium_20150105_00967, Oropetium_20150105_18294

Identifier: PWY-7432
Pathway class: L-phenylalanine Biosynthesis
Evidence in the reference record: computational

Summary (from the reference record of this pathway):
Phenylalanine is one of the three proteinogenic aromatic amino acids produced only in plants and microorganisms which represents a central metabolite to which a major portion (~30%) of the carbon flux from photosynthesis is being directed [PMID 22554242]. Moreover, L-phenylalanine is precursor for a plethora of compounds which have been shown to be involved in plant defense (flavonoids - [PMID 11743081, 22404468]), signaling and protection (isoflavonoids - [PMID 12644640, 20921162]), reproduction (phenylpropanoids and volatiles - [PMID 20035037]) and general plant fitness (e.g. vitamin E - vitamin E biosynthesis (tocopherols); plastoquinone - plastoquinol-9 biosynthesis I; suberin - suberin monomers biosynthesis). The biosynthesis of L-phenylalanine has been known to comprise two major pathways, the pathway in plants via L-arogenate [PMID 20215586, 17726025] and the pathway via 2-oxo-3-phenylpropanoate utilized in microbes [PMID 15753077]. The plant pathway has been claimed to occur exclusively in plastids (reviewed in [PMID 22554242]). However, this all-plastidal paradigm was challenged when a cytosolic aromatic amino acid transaminase (PPY-AT) was detected in Petunia x hybrida which significantly contributed to the cellular L-phenylalanine biosynthesis. The PPY-AT was shown to exhibit an unusual substrate preference for L-tyrosine as amino donor and 2-oxo-3-phenylpropanoate as substrate forming L-phenylalanine and 4-hydroxyphenylpyruvate. Although PPY-AT also could utilize L-glutamate for L-phenylalanine formation the catalytic efficiency was clearly lower. The tyrosine:phenylpyruvate aminotransferase also catalyzed the corresponding reverse reactions with both co-substrates, i.e. 4-hydroxyphenylpyruvate and 2-oxoglutarate, respectively but with considerably less activity. The new cytosolic aromatic amino acid transaminase step was discussed as mediator for the interconnection of L-tyrosine catabolismus and L-phenylalanine anabolismus which will add another level of complexity to L-phenylalanine metabolism in plants [PMID 24270997]. The exactly same forward and reverse reactions were also carried out by a Cucumis melo aromatic amino acid transaminase [PMID 24270997] which had been previously reported to be involved in the formation of L-phenylalanine-derived volatiles in melon [PMID 20065117]. The generated 4-hydroxyphenylpyruvate produced in the forward reaction with 2-oxo-3-phenylpropanoate and L-tyrosine has been proposed to be involved in the formation of homogentisate which in turn for example feeds into vitamin E (tocopherols and tocotrienols) biosynthesis (e.g. vitamin E biosynthesis (tocotrienols)) [PMID 24270997]. The preceding enzymatic step in the pathway converting prephenate to 2-oxo-3-phenylpropanoate catalyzed by prephenyl dehydratase (PDT) remains to be elucidated although the catalytic activity was observed in extracts from Petunia petals [PMID 24270997].
